A KEGG organism pathway
Organism: Corynebacterium terpenotabidum (Prokaryotes > Bacteria > Actinomycetota > Corynebacterium)
Projected from a reference pathway through KEGG orthologs, so not all of it need apply to this organism.

[Reaction sequence 1 (genes listed for only part of it)]
1) Tetrahydrofolate <=> 5,10-Methylenetetrahydrofolate. 5,10-Methylenetetrahydrofolate + Glycine + H2O <=> Tetrahydrofolate + L-Serine (R00945, EC 2.1.2.1). Catalysed by glycine hydroxymethyltransferase: glyA (A606_07875).
2) 5,10-Methylenetetrahydrofolate <=> 5,10-Methenyltetrahydrofolate. 5,10-Methylenetetrahydrofolate + NADP+ <=> 5,10-Methenyltetrahydrofolate + NADPH (R01220, EC 1.5.1.5). Catalysed by methylenetetrahydrofolate dehydrogenase (NADP+) / methenyltetrahydrofolate cyclohydrolase: A606_09160.
3) 5,10-Methenyltetrahydrofolate <=> 10-Formyltetrahydrofolate. 5,10-Methenyltetrahydrofolate + H2O <=> 10-Formyltetrahydrofolate + H+ (R01655, EC 3.5.4.9). Catalysed by methylenetetrahydrofolate dehydrogenase (NADP+) / methenyltetrahydrofolate cyclohydrolase: A606_09160.
4) 10-Formyltetrahydrofolate <=> Tetrahydrofolate. Reaction R00943. No gene is listed for this step.

[Further reactions]
* Tetrahydrofolate <=> 5,10-Methylenetetrahydrofolate. [Protein]-S8-aminomethyldihydrolipoyllysine + Tetrahydrofolate <=> Dihydrolipoylprotein + 5,10-Methylenetetrahydrofolate + Ammonia (R04125, EC 2.1.2.10). Catalysed by glycine cleavage system T protein (aminomethyltransferase): gcvT (A606_01490).
* 5,10-Methylenetetrahydrofolate <=> Dihydrofolate. dUMP + 5,10-Methylenetetrahydrofolate <=> Dihydrofolate + dTMP (R02101, EC 2.1.1.45). Catalysed by thymidylate synthase: thyA (A606_02895).
* Dihydrofolate <=> Tetrahydrofolate. Tetrahydrofolate + NAD+ <=> Dihydrofolate + NADH + H+ (R00936, EC 1.5.1.3). Catalysed by dihydrofolate reductase: A606_02890.
* Dihydrofolate <=> Tetrahydrofolate. Tetrahydrofolate + NADP+ <=> Dihydrofolate + NADPH + H+ (R00939, EC 1.5.1.3). Catalysed by dihydrofolate reductase: A606_02890.
* 5,10-Methylenetetrahydrofolate <=> Tetrahydrofolate. 5,10-Methylenetetrahydrofolate + dUMP + NADPH + H+ <=> Tetrahydrofolate + dTMP + NADP+ (R06613, EC 2.1.1.148). Catalysed by thymidylate synthase (FAD): thyX (A606_06540).
* 5,10-Methylenetetrahydrofolate => 5-Methyltetrahydrofolate. 5-Methyltetrahydrofolate + NAD+ <=> 5,10-Methylenetetrahydrofolate + NADH + H+ (R07168, EC 1.5.1.54). Catalysed by methylenetetrahydrofolate reductase (NADH): A606_04610.
* 5,10-Methenyltetrahydrofolate => Folinic acid. Folinic acid <=> 5,10-Methenyltetrahydrofolate + H2O (R02300, EC 2.1.2.10). Catalysed by glycine cleavage system T protein (aminomethyltransferase): gcvT.
* Folinic acid => 5,10-Methenyltetrahydrofolate. ATP + Folinic acid + H+ <=> ADP + Orthophosphate + 5,10-Methenyltetrahydrofolate (R02301, EC 6.3.3.2). Catalysed by 5-formyltetrahydrofolate cyclo-ligase: A606_08280.
* 5,10-Methenyltetrahydrofolate => Tetrahydrofolate. 5'-Phosphoribosylglycinamide + 5,10-Methenyltetrahydrofolate + H2O <=> 5'-Phosphoribosyl-N-formylglycinamide + Tetrahydrofolate (R04326, EC 2.1.2.2). Catalysed by phosphoribosylglycinamide formyltransferase 1: purN (A606_08515).
* 10-Formyltetrahydrofolate => Tetrahydrofolate. 10-Formyltetrahydrofolate + H2O <=> Formate + Tetrahydrofolate (R00944, EC 3.5.1.10). Catalysed by formyltetrahydrofolate deformylase: purU (A606_03500).
* 10-Formyltetrahydrofolate => Tetrahydrofolate. L-Methionyl-tRNA + 10-Formyltetrahydrofolate <=> Tetrahydrofolate + N-Formylmethionyl-tRNA (R03940, EC 2.1.2.9). Catalysed by methionyl-tRNA formyltransferase: A606_05890.
* 10-Formyltetrahydrofolate <=> Tetrahydrofolate. 10-Formyltetrahydrofolate + 5'-Phosphoribosylglycinamide <=> Tetrahydrofolate + 5'-Phosphoribosyl-N-formylglycinamide (R04325, EC 2.1.2.2). Catalysed by phosphoribosylglycinamide formyltransferase 1: purN.
* 10-Formyltetrahydrofolate <=> Tetrahydrofolate. 10-Formyltetrahydrofolate + 1-(5'-Phosphoribosyl)-5-amino-4-imidazolecarboxamide <=> Tetrahydrofolate + 1-(5'-Phosphoribosyl)-5-formamido-4-imidazolecarboxamide (R04560, EC 2.1.2.3). Catalysed by phosphoribosylaminoimidazolecarboxamide formyltransferase / IMP cyclohydrolase: purH (A606_08510).
* Folate => Tetrahydrofolate. Tetrahydrofolate + 2 NAD+ <=> Folate + 2 NADH + 2 H+ (R00937, EC 1.5.1.3). Catalysed by dihydrofolate reductase: A606_02890.
* Folate => Tetrahydrofolate. Tetrahydrofolate + 2 NADP+ <=> Folate + 2 NADPH + 2 H+ (R00940, EC 1.5.1.3). Catalysed by dihydrofolate reductase: A606_02890.
* Folate <=> Dihydrofolate. Dihydrofolate + NAD+ <=> Folate + NADH + H+ (R02235, EC 1.5.1.3). Catalysed by dihydrofolate reductase: A606_02890.
* Folate <=> Dihydrofolate. Dihydrofolate + NADP+ <=> Folate + NADPH + H+ (R02236, EC 1.5.1.3). Catalysed by dihydrofolate reductase: A606_02890.

This pathway is One carbon pool by folate - Corynebacterium terpenotabidum.
KEGG pathway cter00670
Class: Metabolism > Metabolism of cofactors and vitamins

[Modules complete in this genome]
* Tetrahydrofolate biosynthesis, GTP => THF (M00126)
* Betaine biosynthesis, choline => betaine (M00555)
* Glycine cleavage system (M00621)
